A KEGG organism pathway
Organism: Pseudomonas bubulae (Prokaryotes > Bacteria > other Gammaproteobacteria > Pseudomonas)
The steps and any description are KEGG's general ones. This genome's genes are matched to them by orthology.
Only part of this genome's gene assignments is listed here.

Reactions
* 5-Carboxy-2-pentenoyl-CoA => (3S)-3-Hydroxyadipyl-CoA. 5-Carboxy-2-pentenoyl-CoA + H2O <=> (3S)-3-Hydroxyadipyl-CoA (R06942, EC 4.2.1.17). Catalysed by enoyl-CoA hydratase: V6B39_17150.
* Phenylpyruvate <=> L-Phenylalanine. L-Phenylalanine + 2-Oxoglutarate <=> Phenylpyruvate + L-Glutamate (R00694, EC 2.6.1.9). Catalysed by histidinol-phosphate aminotransferase: hisC (V6B39_12060), hisC (V6B39_22815).
* 2-Phenylacetamide => Phenylacetic acid. 2-Phenylacetamide + H2O <=> Phenylacetic acid + Ammonia (R02540, EC 3.5.1.4). Catalysed by amidase: V6B39_14020.
* L-Phenylalanine => L-Tyrosine. Tetrahydrobiopterin + L-Phenylalanine + Oxygen <=> Dihydrobiopterin + L-Tyrosine + H2O (R01795, EC 1.14.16.1). Catalysed by phenylalanine-4-hydroxylase: phhA (V6B39_19420).

Name of this pathway: Phenylalanine metabolism - Pseudomonas bubulae
KEGG pathway pbub00360
Class: Metabolism > Amino acid metabolism
